Organism: Prasinoderma coloniale
Source: MapMan bin assignment (PLAZA 5.0)

TAF module shared with SAGA/TFIId complexes (5):
PRCOL_00004169, PRCOL_00004328, PRCOL_00006189, PRCOL_00006138, PRCOL_00000651

TFIId complex (7):
PRCOL_00000348, PRCOL_00000485, PRCOL_00001421, PRCOL_00003189, PRCOL_00003918, PRCOL_00005988, PRCOL_00006976

SAGA complex (7):
PRCOL_00000485, PRCOL_00000741, PRCOL_00000765, PRCOL_00001626, PRCOL_00003272, PRCOL_00005144, PRCOL_00006976

MEDIATOR complex (7):
PRCOL_00006676, PRCOL_00002525, PRCOL_00001918, PRCOL_00004234, PRCOL_00002553, PRCOL_00001580, PRCOL_00003244

MapMan bin: RNA biosynthesis > RNA polymerase II-dependent transcription > transcription co-activation
Identifier: 15.3.4
Parent bin: RNA biosynthesis > RNA polymerase II-dependent transcription
Child terms with annotated genes: RNA biosynthesis > RNA polymerase II-dependent transcription > transcription co-activation > TAF module shared with SAGA/TFIId complexes (5); RNA biosynthesis > RNA polymerase II-dependent transcription > transcription co-activation > TFIId complex (7); RNA biosynthesis > RNA polymerase II-dependent transcription > transcription co-activation > SAGA complex (7); RNA biosynthesis > RNA polymerase II-dependent transcription > transcription co-activation > MEDIATOR complex (7)
